A KEGG organism pathway
Organism: Agrobacterium vitis VAT03-9 (Prokaryotes > Bacteria > Alphaproteobacteria > Agrobacterium)
Projected from a reference pathway through KEGG orthologs, so not all of it need apply to this organism.

## Reactions
Formamide => Ammonia. Formamide + H2O <=> Formate + Ammonia (R00524, EC 3.5.1.49). Catalysed by formamidase: amiF (RvVAT039_39980).
alpha-Aminopropiononitrile => Alanine. alpha-Aminopropiononitrile + 2 H2O <=> Alanine + Ammonia (R03542, EC 3.5.5.1). Catalysed by nitrilase: RvVAT039_pl01590.
gamma-Amino-gamma-cyanobutanoate => Glutamate. gamma-Amino-gamma-cyanobutanoate + 2 H2O <=> Glutamate + Ammonia (R01887, EC 3.5.5.1). Catalysed by nitrilase: RvVAT039_pl01590.
L-Asparagine => L-Aspartate. L-Asparagine + H2O <=> L-Aspartate + Ammonia (R00485, EC 3.5.1.1). Catalysed by L-asparaginase: RvVAT039_34320; L-asparaginase / beta-aspartyl-peptidase: asg (RvVAT039_pl05090).
3-Cyano-L-alanine => gamma-Glutamyl-beta-cyanoalanine. 3-Cyano-L-alanine + L-Glutamate <=> gamma-Glutamyl-beta-cyanoalanine + H2O (R03970, EC 2.3.2.2). Catalysed by gamma-glutamyltranspeptidase / glutathione hydrolase: RvVAT039_24880, RvVAT039_31720, ggt (RvVAT039_37480), RvVAT039_pl04430.
3-Aminopropiononitrile => gamma-Glutamyl-beta-aminopropiononitrile. 3-Aminopropiononitrile + L-Glutamate <=> gamma-Glutamyl-beta-aminopropiononitrile + H2O (R03971, EC 2.3.2.2). Catalysed by gamma-glutamyltranspeptidase / glutathione hydrolase: RvVAT039_24880, RvVAT039_31720, ggt, RvVAT039_pl04430.
Dhurrin => (S)-4-Hydroxymandelonitrile. Dhurrin + H2O <=> (S)-4-Hydroxymandelonitrile + beta-D-Glucose (R10035, EC 3.2.1.21). Catalysed by beta-glucosidase: RvVAT039_17520, RvVAT039_43580; beta-glucosidase: bgl (RvVAT039_11110), RvVAT039_35150.
Glycine <=> L-Serine. 5,10-Methylenetetrahydrofolate + Glycine + H2O <=> Tetrahydrofolate + L-Serine (R00945, EC 2.1.2.1). Catalysed by glycine hydroxymethyltransferase: RvVAT039_07140, glyA1 (RvVAT039_28210).
Prunasin => Mandelonitrile. Prunasin + H2O <=> Mandelonitrile + D-Glucose (R02558, EC 3.2.1.21). Catalysed by beta-glucosidase: RvVAT039_17520, RvVAT039_43580; beta-glucosidase: bgl, RvVAT039_35150.
Amygdalin => Prunasin. Prunasin + D-Glucose <=> Amygdalin + H2O (R02985, EC 3.2.1.21). Catalysed by beta-glucosidase: RvVAT039_17520, RvVAT039_43580; beta-glucosidase: bgl, RvVAT039_35150.
Lotaustralin => (2R)-2-Hydroxy-2-methylbutanenitrile. Lotaustralin + H2O <=> (2R)-2-Hydroxy-2-methylbutanenitrile + beta-D-Glucose (R10039, EC 3.2.1.21). Catalysed by beta-glucosidase: RvVAT039_17520, RvVAT039_43580; beta-glucosidase: bgl, RvVAT039_35150.
Linamarin => Acetone cyanohydrin. Linamarin + H2O <=> Acetone cyanohydrin + beta-D-Glucose (R10040, EC 3.2.1.21). Catalysed by beta-glucosidase: RvVAT039_17520, RvVAT039_43580; beta-glucosidase: bgl, RvVAT039_35150.

The pathway described above: Cyanoamino acid metabolism - Agrobacterium vitis VAT03-9
KEGG pathway avv00460
Class: Metabolism > Metabolism of other amino acids
